Purine nucleoside salvage in Dechloromonas denitrificans

Class: Purine metabolism. Proteins placed by automatic annotation (unreviewed entries).

Member: purine-nucleoside phosphorylase (EC 2.4.2.1). Genes: AT959_00230 (A0A133XNZ9)
  a purine D-ribonucleoside + phosphate = a purine nucleobase + alpha-D-ribose 1-phosphate [RHEA:19805]
